MapMan bin: Nutrient uptake > nitrogen assimilation > ammonium assimilation
Species: Setaria italica
Database: MapMan bin assignment (PLAZA 5.0)
Identifier: 25.1.4
Parent bin: Nutrient uptake > nitrogen assimilation
Child terms with annotated genes: Nutrient uptake > nitrogen assimilation > ammonium assimilation > glutamine synthetase activities (4); Nutrient uptake > nitrogen assimilation > ammonium assimilation > glutamate synthase activities (3)

Nutrient uptake > nitrogen assimilation > ammonium assimilation > glutamine synthetase activities (4):
- Seita.1G311400
- Seita.3G024100
- Seita.9G118300
- Seita.9G485600

Nutrient uptake > nitrogen assimilation > ammonium assimilation > glutamate synthase activities (3):
Seita.3G153400 Seita.5G272500 Seita.2G418200
